DTDP-L-rhamnose biosynthesis in Brucella ovis ATCC 25840

Class: Carbohydrate biosynthesis. Proteins placed by automatic annotation (unreviewed entries).

Member: dTDP-4-dehydrorhamnose 3,5-epimerase (EC 5.1.3.13). Genes: rfbC (BOV_A0379, A0A0H3AUE0)
  dTDP-4-dehydro-6-deoxy-alpha-D-glucose = dTDP-4-dehydro-beta-L-rhamnose [RHEA:16969]
